Gut microbiome atlas model msp_1999: Pentose phosphate pathway
Organism: unclassified ML615J-28 Tenericutes (metagenomic species pangenome msp_1999)
10 reactions.
The model file names no subsystems; reactions are grouped by the subsystem or pathway that their identifiers have in BiGG, VMH, KEGG or MetaCyc, so a group may be only a fragment of its pathway.

reaction | equation | compartment | EC | gene rule | PMID
ATP:D-ribose 5-phosphotransferase | ATP + D-Ribose -> ADP + ribose-5-phosphate | cytosol | 2.7.1.15 | - | -
ATP:D-ribose-5-phosphate pyrophosphotransferase | ATP + ribose-5-phosphate -> AMP + PRPP | cytosol | 2.7.6.1 | - | -
D-Ribose-5-phosphate ketol-isomerase | ribose-5-phosphate <-> D-Ribulose5-phosphate | cytosol | 5.3.1.6 | - | -
D-Ribulose-5-phosphate 3-epimerase | D-Ribulose5-phosphate <-> D-Xylulose5-phosphate | cytosol | 5.1.3.1 | - | -
D-Ribose 1,5-phosphomutase | Ribose 1-phosphate <-> ribose-5-phosphate | cytosol | 5.4.2.2, 5.4.2.7 | - | -
2-Deoxy-D-ribose 1-phosphate 1,5-phosphomutase | deoxyribose-1-phosphate <-> deoxyribose-5-phosphate | cytosol | 5.4.2.7 | - | -
2-Deoxy-D-ribose-5-phosphate acetaldehyde-lyase | deoxyribose-5-phosphate <-> Acetaldehyde + Glyceraldehyde3-phosphate | cytosol | 4.1.2.4 | - | -
Sedoheptulose-7-phosphate:D-glyceraldehyde-3-phosphate | Glyceraldehyde3-phosphate + Sedoheptulose7-phosphate -> ribose-5-phosphate + D-Xylulose5-phosphate | cytosol | 2.2.1.1 | - | -
Deoxyribokinase | ADP + deoxyribose-5-phosphate <-> ATP + Thyminose | cytosol | 2.7.1.15 | - | -
glycerate kinase | ATP + Glycerate -> ADP + 2-Phospho-D-glycerate | cytosol | 2.7.1.31 | - | -